Pathway: Arginine biosynthesis - Clostridium tetani 12124569
KEGG pathway ctet00220
Organism: Clostridium tetani 12124569 (Prokaryotes > Bacteria > Clostridia > Clostridium)
Projected from a reference pathway through KEGG orthologs, so not all of it need apply to this organism.
Class: Metabolism > Amino acid metabolism

Urea cycle (module M00029, partly present):
1) Ammonia => Carbamoyl phosphate. Reaction R00149. No gene is listed for this step.
2) Carbamoyl phosphate + L-Ornithine => L-Citrulline. Reaction R01398. No gene is listed for this step.
3) L-Citrulline + L-Aspartate => N-(L-Arginino)succinate. ATP + L-Citrulline + L-Aspartate <=> AMP + Diphosphate + N-(L-Arginino)succinate (R01954, EC 6.3.4.5). Catalysed by argininosuccinate synthase: BN906_00584.
4) N-(L-Arginino)succinate => L-Arginine + Fumarate. N-(L-Arginino)succinate <=> Fumarate + L-Arginine (R01086, EC 4.3.2.1). Catalysed by argininosuccinate lyase: BN906_00585.
5) L-Arginine => L-Ornithine + Urea. L-Arginine + H2O <=> L-Ornithine + Urea (R00551, EC 3.5.3.1). Catalysed by arginase: BN906_01912.

Further reactions:
* Ammonia => L-Glutamine. ATP + L-Glutamate + Ammonia <=> ADP + Orthophosphate + L-Glutamine (R00253, EC 6.3.1.2). Catalysed by glutamine synthetase: BN906_00154.
* L-Glutamate <=> Ammonia. L-Glutamate + NAD+ + H2O <=> 2-Oxoglutarate + Ammonia + NADH + H+ (R00243, EC 1.4.1.2). Catalysed by glutamate dehydrogenase: BN906_01395.
* Ammonia <=> Carbamoyl phosphate. ATP + Ammonia + HCO3- <=> ADP + Carbamoyl phosphate + H2O (R00150, EC 2.7.2.2). Catalysed by carbamate kinase: BN906_02771.
* L-Glutamine => Ammonia. L-Glutamine + H2O <=> L-Glutamate + Ammonia (R00256, EC 3.5.1.2). Catalysed by glutaminase: BN906_00587.
* 2-Oxoglutarate => L-Glutamate. L-Aspartate + 2-Oxoglutarate <=> Oxaloacetate + L-Glutamate (R00355, EC 2.6.1.1). Catalysed by aspartate aminotransferase: BN906_01392, BN906_01411.
